# Nutrient uptake > phosphorus assimilation > phosphate signalling

Organism: Utricularia gibba
Source: MapMan bin assignment (PLAZA 5.0)

Nutrient uptake > phosphorus assimilation > phosphate signalling > transcription factor (PHR1) (1):
- unitig_8.g3739

Nutrient uptake > phosphorus assimilation > phosphate signalling > regulatory protein (SPX) (4):
- unitig_26.g8887
- unitig_736.g22280
- unitig_46.g18403
- unitig_899.g15092

Identifier: 25.3.1
Parent bin: Nutrient uptake > phosphorus assimilation
Child terms with annotated genes: Nutrient uptake > phosphorus assimilation > phosphate signalling > transcription factor (PHR1) (1); Nutrient uptake > phosphorus assimilation > phosphate signalling > regulatory protein (SPX) (4)
